L-fucose degradation in Novipirellula artificiosorum

Class: Carbohydrate degradation. Proteins placed by automatic annotation (unreviewed entries).

Sub-pathway: L-lactaldehyde and glycerone phosphate from L-fucose
Step 1 of 3: L-fucose isomerase (EC 5.3.1.25). Genes: fucI (Poly41_41820, A0A5C6DED8)
  L-fucose = L-fuculose [RHEA:17233]
